A KEGG organism pathway
Organism: Terrisporobacter hibernicus (Prokaryotes > Bacteria > Clostridia > Terrisporobacter)
Projected from a reference pathway through KEGG orthologs, so not all of it need apply to this organism.
Only part of this genome's gene assignments is listed here.

Reaction sequence 1 (genes listed for only part of it)
1. Formaldehyde => Glycerone. Reaction R01440.
2. Glycerone => Glycerone phosphate. ATP + Glycerone <=> ADP + Glycerone phosphate (R01011, EC 2.7.1.29). Catalysed by triose/dihydroxyacetone kinase / FAD-AMP lyase (cyclizing): dhaK (JW646_17505).
3. Glycerone phosphate <=> D-Fructose 1,6-bisphosphate. D-Fructose 1,6-bisphosphate <=> Glycerone phosphate + D-Glyceraldehyde 3-phosphate (R01068, EC 4.1.2.13). Catalysed by fructose-bisphosphate aldolase, class II: JW646_06185, fba (JW646_10585).
4. D-Fructose 1,6-bisphosphate => D-Fructose 6-phosphate. D-Fructose 1,6-bisphosphate + H2O <=> D-Fructose 6-phosphate + Orthophosphate (R00762, EC 3.1.3.11). Catalysed by fructose-1,6-bisphosphatase II: glpX (JW646_08205); fructose-1,6-bisphosphatase III: JW646_03820.

Reaction sequence 2 (genes listed for only part of it)
1. 3-Phospho-D-glycerate => 3-Phosphonooxypyruvate. 3-Phospho-D-glycerate + NAD+ <=> 3-Phosphonooxypyruvate + NADH + H+ (R01513, EC 1.1.1.95). Catalysed by D-3-phosphoglycerate dehydrogenase / 2-oxoglutarate reductase: JW646_05440.
2. 3-Phosphonooxypyruvate => O-Phospho-L-serine. Reaction R04173.
3. O-Phospho-L-serine => L-Serine. O-Phospho-L-serine + H2O <=> L-Serine + Orthophosphate (R00582, EC 3.1.3.3). Catalysed by phosphoserine phosphatase: JW646_18815.

Further reactions
* Glycine => L-Serine. 5,10-Methylenetetrahydrofolate + Glycine + H2O <=> Tetrahydrofolate + L-Serine (R00945, EC 2.1.2.1). Catalysed by glycine hydroxymethyltransferase: JW646_06490, JW646_13865.
* 2-Phospho-D-glycerate <=> Phosphoenolpyruvate. 2-Phospho-D-glycerate <=> Phosphoenolpyruvate + H2O (R00658, EC 4.2.1.11). Catalysed by enolase 1/2/3: eno (JW646_07215).
* CO2 => Formylmethanofuran. Formylmethanofuran + 2 Oxidized ferredoxin + H2O <=> Methanofuran + 2 Reduced ferredoxin + CO2 + 2 H+ (R03015, EC 1.2.7.12). Catalysed by formylmethanofuran dehydrogenase subunit E: JW646_00815, JW646_06605.
* Acetate <=> Acetyl phosphate. ATP + Acetate <=> ADP + Acetyl phosphate (R00315, EC 2.7.2.1). Catalysed by acetate kinase: JW646_14415.
* Acetyl-CoA => 5-Methyl-5,6,7,8-tetrahydromethanopterin. Acetyl-CoA + 5,6,7,8-Tetrahydromethanopterin <=> CoA + 5-Methyl-5,6,7,8-tetrahydromethanopterin + CO (R09096). Catalysed by acetyl-CoA decarbonylase/synthase, CODH/ACS complex subunit delta: JW646_10880; acetyl-CoA decarbonylase/synthase, CODH/ACS complex subunit gamma: JW646_10885.
* D-Fructose 6-phosphate => D-Fructose 1,6-bisphosphate. ATP + D-Fructose 6-phosphate <=> ADP + D-Fructose 1,6-bisphosphate (R00756, EC 2.7.1.11). Catalysed by 6-phosphofructokinase 1: pfkA (JW646_07855).
* CO2 <=> CO. CO + H2O + 2 Oxidized ferredoxin <=> CO2 + 2 Reduced ferredoxin + 2 H+ (R07157, EC 1.2.7.4). Catalysed by anaerobic carbon-monoxide dehydrogenase catalytic subunit: cooS (JW646_03340), cooS (JW646_10835), cooS (JW646_19155).
* CO => Acetyl-CoA. Acetyl-CoA + Tetrahydrosarcinapterin <=> CoA + 5-Methyl-H4SPT + CO (R10219). Catalysed by acetyl-CoA decarbonylase/synthase, CODH/ACS complex subunit delta: JW646_10880; acetyl-CoA decarbonylase/synthase, CODH/ACS complex subunit gamma: JW646_10885.
* L-Serine => 5,10-Methylenetetrahydromethanopterin. L-Serine + 5,6,7,8-Tetrahydromethanopterin <=> 5,10-Methylenetetrahydromethanopterin + Glycine + H2O (R09099, EC 2.1.2.1). Catalysed by glycine hydroxymethyltransferase: JW646_06490, JW646_13865.
* 2-Phospho-D-glycerate <=> 3-Phospho-D-glycerate (R01518, EC 5.4.2.12). Catalysed by 2,3-bisphosphoglycerate-independent phosphoglycerate mutase: gpmI (JW646_07220).
* Formate => CO2. Formate + NAD+ <=> H+ + CO2 + NADH (R00519, EC 1.17.1.9). Catalysed by formate dehydrogenase major subunit: JW646_18215.
* CO2 => Formate. CO2 + Hydrogen <=> Formate (R12754, EC 1.17.98.5). Catalysed by formate dehydrogenase (hydrogenase) / hydrogen-dependent carbon dioxide reductase: fdhF (JW646_07895); iron hydrogenase HydA2: JW646_07905.
* Formylmethanofuran => Formate. Formylmethanofuran + H2O <=> Formate + Methanofuran (R08060, EC 1.2.7.12). Catalysed by formylmethanofuran dehydrogenase subunit E: JW646_00815, JW646_06605.

This pathway is Methane metabolism - Terrisporobacter hibernicus.
KEGG pathway tem00680
Class: Metabolism > Energy metabolism
